Thiamine metabolism - Acetobacter aceti
KEGG pathway aace00730
Organism: Acetobacter aceti (Prokaryotes > Bacteria > Alphaproteobacteria > Acetobacter)
The steps and any description are KEGG's general ones. This genome's genes are matched to them by orthology.
Class: Metabolism > Metabolism of cofactors and vitamins

Thiamine biosynthesis, prokaryotes, AIR (+ DXP/glycine) => TMP/TPP (module M00895, partly present)
1. Sulfur-carrier protein => Adenylyl-[sulfur-carrier protein]. Reaction R07459. No gene is listed for this step.
2. Adenylyl-[sulfur-carrier protein] => Thiocarboxy-[sulfur-carrier protein]. Reaction R07461. No gene is listed for this step.
3. New starting compound: Glycine => Iminoglycine. Glycine + Oxygen <=> Iminoglycine + Hydrogen peroxide (R07463, EC 1.4.3.19). Catalysed by glycine oxidase: A0U92_09395.
4. 1-Deoxy-D-xylulose 5-phosphate + Iminoglycine + Thiocarboxy-[sulfur-carrier protein] => 2-[(2R,5Z)-2-Carboxy-4-methylthiazol-5(2H)-ylidene]ethyl phosphate. 1-Deoxy-D-xylulose 5-phosphate + Iminoglycine + Thiocarboxy-[sulfur-carrier protein] <=> 2-[(2R,5Z)-2-Carboxy-4-methylthiazol-5(2H)-ylidene]ethyl phosphate + Sulfur-carrier protein + 2 H2O (R10247, EC 2.8.1.10). Catalysed by thiazole synthase: A0U92_09405.
5. 2-[(2R,5Z)-2-Carboxy-4-methylthiazol-5(2H)-ylidene]ethyl phosphate => 2-(2-Carboxy-4-methylthiazol-5-yl)ethyl phosphate. Reaction R09977. No gene is listed for this step.
6. New starting compound: Aminoimidazole ribotide => 4-Amino-2-methyl-5-(phosphooxymethyl)pyrimidine. Aminoimidazole ribotide + S-Adenosyl-L-methionine <=> 4-Amino-2-methyl-5-(phosphooxymethyl)pyrimidine + 5'-Deoxyadenosine + L-Methionine + Formate + CO (R03472, EC 4.1.99.17). Catalysed by phosphomethylpyrimidine synthase: A0U92_16080.
7. 4-Amino-2-methyl-5-(phosphooxymethyl)pyrimidine => 4-Amino-5-hydroxymethyl-2-methylpyrimidine diphosphate. ATP + 4-Amino-2-methyl-5-(phosphooxymethyl)pyrimidine <=> ADP + 4-Amino-5-hydroxymethyl-2-methylpyrimidine diphosphate (R04509, EC 2.7.4.7). Catalysed by hydroxymethylpyrimidine/phosphomethylpyrimidine kinase: A0U92_01255.
8. 4-Amino-5-hydroxymethyl-2-methylpyrimidine diphosphate + 2-(2-Carboxy-4-methylthiazol-5-yl)ethyl phosphate => Thiamin monophosphate. 4-Amino-5-hydroxymethyl-2-methylpyrimidine diphosphate + 2-(2-Carboxy-4-methylthiazol-5-yl)ethyl phosphate <=> Thiamin monophosphate + Diphosphate + CO2 (R10712, EC 2.5.1.3). Catalysed by thiamine-phosphate pyrophosphorylase: A0U92_08630, A0U92_09410.
9. Thiamin monophosphate => Thiamin diphosphate. ATP + Thiamin monophosphate <=> ADP + Thiamin diphosphate (R00617, EC 2.7.4.16). Catalysed by thiamine-monophosphate kinase: A0U92_05075.

Thiamine salvage pathway, HMP/HET => TMP (module M00899, partly present)
1. 5-(2-Hydroxyethyl)-4-methylthiazole => 4-Methyl-5-(2-phosphooxyethyl)thiazole. Reaction R04448. No gene is listed for this step.
2. New starting compound: 4-Amino-5-hydroxymethyl-2-methylpyrimidine => 4-Amino-2-methyl-5-(phosphooxymethyl)pyrimidine. ATP + 4-Amino-5-hydroxymethyl-2-methylpyrimidine <=> ADP + 4-Amino-2-methyl-5-(phosphooxymethyl)pyrimidine (R03471, EC 2.7.1.49). Catalysed by hydroxymethylpyrimidine/phosphomethylpyrimidine kinase: A0U92_01255.
3. 4-Amino-2-methyl-5-(phosphooxymethyl)pyrimidine => 4-Amino-5-hydroxymethyl-2-methylpyrimidine diphosphate. Reaction R04509 (A0U92_01255), as in step 7 of module M00895.
4. 4-Amino-5-hydroxymethyl-2-methylpyrimidine diphosphate + 4-Methyl-5-(2-phosphooxyethyl)thiazole => Thiamin monophosphate. 4-Amino-5-hydroxymethyl-2-methylpyrimidine diphosphate + 4-Methyl-5-(2-phosphooxyethyl)thiazole <=> Diphosphate + Thiamin monophosphate (R03223, EC 2.5.1.3). Catalysed by thiamine-phosphate pyrophosphorylase: A0U92_08630, A0U92_09410.

Further reactions
  Thiamin diphosphate => Thiamin triphosphate. Thiamin diphosphate + ADP <=> Thiamin triphosphate + AMP (R11319, EC 2.7.4.3). Catalysed by adenylate kinase: A0U92_00945.
  D-Glyceraldehyde 3-phosphate + Pyruvate => 1-Deoxy-D-xylulose 5-phosphate. Pyruvate + D-Glyceraldehyde 3-phosphate <=> 1-Deoxy-D-xylulose 5-phosphate + CO2 (R05636, EC 2.2.1.7). Catalysed by 1-deoxy-D-xylulose-5-phosphate synthase: A0U92_09905, A0U92_13010.
  [Enzyme]-cysteine + L-Cysteine => [Enzyme]-S-sulfanylcysteine. [Enzyme]-cysteine + L-Cysteine <=> [Enzyme]-S-sulfanylcysteine + L-Alanine (R07460, EC 2.8.1.7). Catalysed by cysteine desulfurase: A0U92_09930, A0U92_16085.
